Organism: Pseudochrobactrum asaccharolyticum. Proteins placed by automatic annotation (unreviewed entries).

Sub-pathway: iminoaspartate from L-aspartate (oxidase route)
Step 1 of 1: L-aspartate oxidase (EC 1.4.3.16). Genes: DFR47_101385 (A0A366EBD1)
  L-aspartate + O2 = iminosuccinate + H2O2 [RHEA:25876]

Sub-pathway: nicotinate D-ribonucleotide from nicotinate
Step 1 of 1: nicotinate phosphoribosyltransferase (EC 6.3.4.21). Genes: pncB (DFR47_102398, A0A366E5M7)
  5-phospho-alpha-D-ribose 1-diphosphate + nicotinate + ATP + H2O = nicotinate beta-D-ribonucleotide + ADP + phosphate + diphosphate [RHEA:36163]

Sub-pathway: quinolinate from L-kynurenine
Step 2 of 3: kynureninase (EC 3.7.1.3). Genes: kynU (DFR47_103403, A0A366E213)
  L-kynurenine + H2O = anthranilate + L-alanine + H(+) [RHEA:16813]
  3-hydroxy-L-kynurenine + H2O = 3-hydroxyanthranilate + L-alanine + H(+) [RHEA:25143]

Sub-pathway: quinolinate from iminoaspartate
Step 1 of 1: quinolinate synthase (EC 2.5.1.72). Genes: nadA (DFR47_101384, A0A366E8T1)
  iminosuccinate + dihydroxyacetone phosphate = quinolinate + phosphate + 2 H2O + H(+) [RHEA:25888]

Sub-pathway: nicotinate D-ribonucleotide from quinolinate
Step 1 of 1: nicotinate-nucleotide diphosphorylase (carboxylating) (EC 2.4.2.19). Genes: DFR47_101386 (A0A366E9L9)
  nicotinate beta-D-ribonucleotide + CO2 + diphosphate = quinolinate + 5-phospho-alpha-D-ribose 1-diphosphate + 2 H(+) [RHEA:12733]

Sub-pathway: deamido-NAD(+) from nicotinate D-ribonucleotide
Step 1 of 1: nicotinate-nucleotide adenylyltransferase (EC 2.7.7.18). Genes: nadD (DFR47_1069, A0A366DS55)
  nicotinate beta-D-ribonucleotide + ATP + H(+) = deamido-NAD(+) + diphosphate [RHEA:22860]

Sub-pathway: NAD(+) from deamido-NAD(+) (L-Gln route)
Step 1 of 1: NAD(+) synthase (glutamine-hydrolyzing) (EC 6.3.5.1). Genes: nadE (DFR47_101616, A0A366E9M3)
  deamido-NAD(+) + L-glutamine + ATP + H2O = L-glutamate + AMP + diphosphate + NAD(+) + H(+) [RHEA:24384]

Sub-pathway: NAD(+) from deamido-NAD(+) (ammonia route)
Step 1 of 1: NAD(+) synthase (EC 6.3.1.5). Genes: nadE (DFR47_103133, A0A366DZN5)
  deamido-NAD(+) + NH4(+) + ATP = AMP + diphosphate + NAD(+) + H(+) [RHEA:21188]

Pathway: NAD(+) biosynthesis (cofactor biosynthesis) in Pseudochrobactrum asaccharolyticum.
